Other glycan degradation - Sphingobacterium daejeonense
KEGG pathway sdj00511
Organism: Sphingobacterium daejeonense (Prokaryotes > Bacteria > Bacteroidota > Sphingobacterium)
The steps and any description are KEGG's general ones. This genome's genes are matched to them by orthology.
Class: Metabolism > Glycan biosynthesis and metabolism

Genes:
  lacZ_1 (NCTC13534_00618): Beta-galactosidase [K01190; EC 3.2.1.23]
  exo_I (NCTC13534_04845): Beta-hexosaminidase [K12373; EC 3.2.1.52]
  chb (NCTC13534_05019): N,N'-diacetylchitobiase precursor [K12373; EC 3.2.1.52]
  NCTC13534_00493: Alpha-L-fucosidase [K01206; EC 3.2.1.51]
  NCTC13534_00494: Alpha-L-fucosidase [K01206; EC 3.2.1.51]
  NCTC13534_04684: Alpha-L-fucosidase [K01206; EC 3.2.1.51]
  NCTC13534_04685: Alpha-L-fucosidase [K01206; EC 3.2.1.51]
  NCTC13534_00513: Uncharacterised protein [K15923; EC 3.2.1.51]
  NCTC13534_04683: Uncharacterised protein [K15923; EC 3.2.1.51]
  NCTC13534_01321: N(4)-(Beta-N-acetylglucosaminyl)-L-asparaginase precursor [K01444; EC 3.5.1.26]
  xynC (NCTC13534_00557): Glucuronoxylanase xynC precursor [K01201; EC 3.2.1.45]
  NCTC13534_03513: O-Glycosyl hydrolase [K01201; EC 3.2.1.45]
